Biotin metabolism - Pyrobaculum arsenaticum
KEGG pathway pas00780
Organism: Pyrobaculum arsenaticum (Prokaryotes > Archaea > Thermoproteota > Pyrobaculum)
Genes are placed on KEGG's reference pathway by orthology. The organism may not use every step.
Class: Metabolism > Metabolism of cofactors and vitamins

[Reactions]
3-Ketoglutaryl-[acp] methyl ester => 3-Hydroxyglutaryl-[acp] methyl ester. 3-Ketoglutaryl-[acp] methyl ester + NADPH + H+ <=> 3-Hydroxyglutaryl-[acp] methyl ester + NADP+ (R10116, EC 1.1.1.100). Catalysed by 3-oxoacyl-[acyl-carrier protein] reductase: Pars_0047, Pars_2015, Pars_2207.
3-Ketopimeloyl-[acp] methyl ester => 3-Hydroxypimeloyl-[acp] methyl ester. 3-Ketopimeloyl-[acp] methyl ester + NADPH + H+ <=> 3-Hydroxypimeloyl-[acp] methyl ester + NADP+ (R10120, EC 1.1.1.100). Catalysed by 3-oxoacyl-[acyl-carrier protein] reductase: Pars_0047, Pars_2015, Pars_2207.
